Phytohormone action > auxin > biosynthesis > indole-3-acetamide (IAM) pathway
Solanum tuberosum, MapMan bin assignment (Mercator4 v7, UniTato)

Identifier: 10.2.1.2
Parent bin: Phytohormone action > auxin > biosynthesis
Child terms with annotated genes: Phytohormone action > auxin > biosynthesis > indole-3-acetamide (IAM) pathway > indole-3-acetamide hydrolase *(AMI1) (1)

Phytohormone action > auxin > biosynthesis > indole-3-acetamide (IAM) pathway > indole-3-acetamide hydrolase *(AMI1) (1):
Soltu.DM.10G021000
